Pentose phosphate pathway in Demequina lutea

Class: Carbohydrate degradation. Proteins placed by automatic annotation (unreviewed entries).

Sub-pathway: D-glyceraldehyde 3-phosphate and beta-D-fructose 6-phosphate from D-ribose 5-phosphate and D-xylulose 5-phosphate (non-oxidative stage)
Step 2 of 3: transaldolase (EC 2.2.1.2). Genes: tal (BKA03_001773, A0A7Z0CI90)
  D-sedoheptulose 7-phosphate + D-glyceraldehyde 3-phosphate = D-erythrose 4-phosphate + beta-D-fructose 6-phosphate [RHEA:17053]

Sub-pathway: D-ribulose 5-phosphate from D-glucose 6-phosphate (oxidative stage)
Step 1 of 3: glucose-6-phosphate dehydrogenase (NADP(+)) (EC 1.1.1.49); glucose-6-phosphate dehydrogenase [NAD(P)(+)] (EC 1.1.1.363). Genes: zwf (BKA03_001640, A0A7Z0CHI5), zwf (BKA03_001774, A0A7Z0CKF0)
  D-glucose 6-phosphate + NADP(+) = 6-phospho-D-glucono-1,5-lactone + NADPH + H(+) [RHEA:15841]
Step 2 of 3: 6-phosphogluconolactonase (EC 3.1.1.31). Genes: pgl (BKA03_001642, A0A7Y9ZBG8)
  6-phospho-D-glucono-1,5-lactone + H2O = 6-phospho-D-gluconate + H(+) [RHEA:12556]
Step 3 of 3: phosphogluconate dehydrogenase (NADP(+)-dependent, decarboxylating) (EC 1.1.1.44). Genes: BKA03_001396 (A0A7Y9Z9I4)
  6-phospho-D-gluconate + NADP(+) = D-ribulose 5-phosphate + CO2 + NADPH [RHEA:10116]
